Pathway: Biosynthesis of various plant secondary metabolites - Puccinia graminis
KEGG pathway pgr00999
Organism: Puccinia graminis (Eukaryotes > Fungi > Basidiomycetes > Pucciniomycetes)
Genes are placed on KEGG's reference pathway by orthology. The organism may not use every step.
Class: Metabolism > Biosynthesis of other secondary metabolites

## Reactions
* L-Methionine => S-Adenosyl-L-methionine. Orthophosphate + Diphosphate + S-Adenosyl-L-methionine <=> ATP + L-Methionine + H2O (R00177, EC 2.5.1.6). Catalysed by S-adenosylmethionine synthetase: PGTG_11729, PGTG_17094.
* cis-beta-D-Glucosyl-2-hydroxycinnamate => cis-2-Hydroxycinnamate. cis-beta-D-Glucosyl-2-hydroxycinnamate + H2O <=> cis-2-Hydroxycinnamate + D-Glucose (R04998, EC 3.2.1.21). Catalysed by beta-glucosidase: PGTG_00003, PGTG_00004.
* 3-Dehydroshikimate => 3,5-Dehydroshikimate. 3-Dehydroshikimate + NADP+ <=> 3,5-Dehydroshikimate + NADPH + H+ (R12885, EC 1.1.1.25). Catalysed by pentafunctional AROM polypeptide: PGTG_04545, PGTG_13928, PGTG_19855.
